# RNA processing > pre-mRNA splicing > U12-type-intron-specific minor spliceosome > U11/U12 small nuclear ribonucleoprotein particle (snRNP) > protein factor (U11/U12-25K)

Organism: Trifolium pratense
Source: MapMan bin assignment (PLAZA 5.0)

Genes assigned to this bin (1):
- TPR.G32336

Identifier: 16.2.4.2.2
Parent bin: RNA processing > pre-mRNA splicing > U12-type-intron-specific minor spliceosome > U11/U12 small nuclear ribonucleoprotein particle (snRNP)
